Glutamine biosynthesis in Atribacter laminatus RT761

Genome GCF_015775515.1 (Other_Bacteria); 6 of 6 orthologous groups present.

- GdhA, Glutamate dehydrogenase (COG0334; EC 1.4.1.2;EC 1.4.1.4): RT761_RS04875 (WP_218112954.1, 422 aa), RT761_RS06180 (WP_218113198.1, 421 aa), RT761_RS09415 (WP_246465129.1, 415 aa)
- GlnA, Glutamine synthetase (COG0174; EC 6.3.1.2): RT761_RS00925 (WP_218112223.1, 444 aa), RT761_RS07400 (WP_218110789.1, 440 aa)
- GltB1, Glutamate synthase domain 1 (COG0067; EC 1.4.1.13): RT761_RS00920 (WP_218112222.1, 368 aa)
- GltB2, Glutamate synthase domain 2 (COG0069; EC 1.4.1.13): RT761_RS00915 (WP_218112221.1, 506 aa)
- GltB3, Glutamate synthase domain 3 (COG0070; EC 1.4.1.13): RT761_RS00900 (WP_218112218.1, 245 aa)
- GltD, NADPH-dependent glutamate synthase small chain (COG0493; EC 1.4.1.13): RT761_RS02155 (WP_246465193.1, 465 aa), RT761_RS10020 (WP_218111282.1, 703 aa), RT761_RS10815 (WP_281388068.1, 1349 aa), RT761_RS13720 (WP_218111985.1, 1030 aa)
